GDP-L-fucose biosynthesis II (from L-fucose)

Organism: Oryza glaberrima
Source: OglaberrimaCyc enzyme list, placed on PMN pathways by enzyme name (computationally predicted pathway/genome database)

Steps:
1. L-fucopyranose + ATP => β-L-fucose 1-phosphate + ADP + H+ (EC 2.7.1.52; FUCOKINASE-RXN)
   enzyme: L-fucokinase, encoded by ORGLA03G0009600
2. H+ + β-L-fucose 1-phosphate + GTP => GDP-β-L-fucose + diphosphate (EC 2.7.7.30; 2.7.7.30-RXN)
   enzyme: GDP-L-fucose pyrophosphorylase, encoded by ORGLA03G0009600

Genes (1): ORGLA03G0009600

Identifier: PWY-6
Synonyms: GDP-L-fucose biosynthesis (salvage pathway)
Pathway class: GDP-sugar Biosynthesis
Evidence in the reference record: author statement, experimental
References: PMID 5704313

Summary (from the reference record of this pathway):
General Information: L-Fucose is an important monosaccharide found in a diverse array of organisms. It is a carbohydrate component of bacterial lipopolysaccharides, mammalian and plant glycoproteins (such as the human antigenic glycoproteins or glycolipids of erythrocyte membranes) and various plant cell wall polysaccharides. It is found in xyloglucans and rhamnogalacturonans I and II. Fucosylation is performed by fucosyltransferases which require the activated form GDP-L-fucose (GDP-Fuc) as the donor substrate. The formation of UDP-Fuc occurs via two routes: a) a salvage pathway leading to the formation of UDP-Fuc from free L-fucose (this pathway), and b) a de novo synthesis route from GDP-D-mannose (GDP-L-fucose biosynthesis I (from GDP-D-mannose)). In plants, biosynthesis of GDP-L-fucose is thought to occur mainly through de novo synthesis. The primary role of the sugar salvage pathways is presumed to be in the recycling of sugars derived from the turnover of macromolecules such as polysaccharides, galactolipids and proteoglycans, which have sugar components. Although the presence of GDP-L-fucose pyrophosphorylase activity in sycamore cell cultures and corn roots has been suggested [PMID 5704313, 646802] no enzyme of this pathway have yet been described in plants.
